Organism: Homo sapiens
Evidence: text mining, prediction, high-throughput screens or automatic expansion of pathway diagrams; not curated as such by hand

Text-mined or predicted regulation:
Transcription factors without a cited paper, each regulates transcription of [this gene product]: CEBPA [ARACNe-GTEx, PAZAR, DoRothEA confidence D]; CTCF, E2F1, EGR1, FOS, FOXA1, GATA3, HNF4A, PRDM14, SOX2, STAT1, TAL1, TFAP2C [PAZAR, DoRothEA confidence D]

Target: NWD2
Identifier: Q9ULI1
Protein name: NACHT and WD repeat domain-containing protein 2